Glycerophospholipid metabolism in Actinopolyspora mortivallis DSM 44261 HS 1
Subsystem of EMBL GEMs Actinopolyspora mortivallis DSM 44261 HS 1, a genome-scale metabolic model of Actinopolyspora mortivallis DSM 44261 HS 1. It holds 78 reactions and 15 genes.
The model file names no subsystems; reactions are grouped by the subsystem or pathway that their identifiers have in BiGG, VMH, KEGG or MetaCyc, so a group may be only a fragment of its pathway.

reaction | equation | compartment | EC | gene rule | PMID
2-acyl-glycerophospho-ethanolamine acyltransferase (n-C12:0) | 2-Acyl-sn-glycero-3-phosphoethanolamine (n-C12:0) + ATP + Dodecanoate (n-C12:0) => AMP + Phosphatidylethanolamine (didodecanoyl, n-C12:0) + Diphosphate | cytosol | - | - | -
2-acyl-glycerophospho-ethanolamine acyltransferase (n-C14:0) | 2-Acyl-sn-glycero-3-phosphoethanolamine (n-C14:0) + ATP + Tetradecanoate (n-C14:0) => AMP + Phosphatidylethanolamine (ditetradecanoyl, n-C14:0) + Diphosphate | cytosol | - | - | -
2-acyl-glycerophospho-ethanolamine acyltransferase (n-C14:1) | 2-Acyl-sn-glycero-3-phosphoethanolamine (n-C14:1) + ATP + Tetradecenoate (n-C14:1) => AMP + Phosphatidylethanolamine (ditetradec-7-enoyl, n-C14:1) + Diphosphate | cytosol | - | - | -
2-acyl-glycerophospho-ethanolamine acyltransferase (n-C16:1) | 2-Acyl-sn-glycero-3-phosphoethanolamine (n-C16:1) + ATP + Hexadecenoate (n-C16:1) => AMP + Phosphatidylethanolamine (dihexadec-9enoyl, n-C16:1) + Diphosphate | cytosol | - | - | -
2-acyl-glycerophospho-ethanolamine acyltransferase (n-C18:1) | 2-Acyl-sn-glycero-3-phosphoethanolamine (n-C18:1) + ATP + Octadecenoate (n-C18:1) => AMP + Phosphatidylethanolamine (dioctadec-11-enoyl, n-C18:1) + Diphosphate | cytosol | - | - | -
2-acyl-glycerophospho-glycerol acyltransferase (n-C12:0) | 2-Acyl-sn-glycero-3-phosphoglycerol (n-C12:0) + ATP + Dodecanoate (n-C12:0) => AMP + Phosphatidylglycerol (didodecanoyl, n-C12:0) + Diphosphate | cytosol | - | - | -
2-acyl-glycerophospho-glycerol acyltransferase (n-C16:1) | 2-Acyl-sn-glycero-3-phosphoglycerol (n-C16:1) + ATP + Hexadecenoate (n-C16:1) => AMP + Phosphatidylglycerol (dihexadec-9-enoyl, n-C16:1) + Diphosphate | cytosol | - | - | -
Diacylglycerol kinase (n-C12:0) | 1,2-Diacyl-sn-glycerol (didodecanoyl, n-C12:0) + ATP => ADP + H+ + 1,2-didodecanoyl-sn-glycerol 3-phosphate | cytosol | - | - | -
CDP-diacylglycerol synthetase (n-C12:0) | CTP + H+ + 1,2-didodecanoyl-sn-glycerol 3-phosphate => CDP-1,2-didodecanoylglycerol + Diphosphate | cytosol | 2.7.7.41 | - | -
Phosphatidylglycerol synthase (n-C12:0) | CDP-1,2-didodecanoylglycerol + Glycerol 3-phosphate => CMP + H+ + Phosphatidylglycerophosphate (didodecanoyl, n-C12:0) | cytosol | 2.7.8.5 | - | -
Phosphatidylglycerol phosphate phosphatase (n-C14:0) | H2O + Phosphatidylglycerophosphate (didodecanoyl, n-C12:0) => Phosphatidylglycerol (didodecanoyl, n-C12:0) + Phosphate | cytosol | 3.1.3.27 | WP_019854936.1 | -
Diacylglycerol kinase (n-C16:0) | 1,2-Diacyl-sn-glycerol (dihexadecanoyl, n-C16:0) + ATP => ADP + H+ + 1,2-dihexadecanoyl-sn-glycerol 3-phosphate | cytosol | 2.7.1.107 | - | -
CDP-diacylglycerol synthetase (n-C16:0) | CTP + H+ + 1,2-dihexadecanoyl-sn-glycerol 3-phosphate => CDP-1,2-dihexadecanoylglycerol + Diphosphate | cytosol | 2.7.7.41 | WP_019854848.1 | -
Phosphatidylglycerol synthase (n-C16:0) | CDP-1,2-dihexadecanoylglycerol + Glycerol 3-phosphate => CMP + H+ + Phosphatidylglycerophosphate (dihexadecanoyl, n-C16:0) | cytosol | 2.7.8.5 | WP_019854481.1 or WP_019854759.1 | -
Phosphatidylglycerol phosphate phosphatase (n-C16:0) | H2O + Phosphatidylglycerophosphate (dihexadecanoyl, n-C16:0) => Phosphatidylglycerol (dihexadecanoyl, n-C16:0) + Phosphate | cytosol | 3.1.3.27 | WP_019854936.1 | -
Phosphatidylserine syntase (n-C16:0) | CDP-1,2-dihexadecanoylglycerol + L-Serine => CMP + H+ + Phosphatidylserine (dihexadecanoyl, n-C16:0) | cytosol | 2.7.8.8 | WP_019855721.1 | -
Phosphatidylserine decarboxylase (n-C16:0) | H+ + Phosphatidylserine (dihexadecanoyl, n-C16:0) => CO2 + Phosphatidylethanolamine (dihexadecanoyl, n-C16:0) | cytosol | 4.1.1.65 | WP_019855720.1 | -
Diacylglycerol kinase (n-C18:1) | 1,2-Diacyl-sn-glycerol (dioctadec-11-enoyl, n-C18:1) + ATP => ADP + H+ + 1,2-dioctadec-11-enoyl-sn-glycerol 3-phosphate | cytosol | - | - | -
CDP-diacylglycerol synthetase (n-C18:1) | CTP + H+ + 1,2-dioctadec-11-enoyl-sn-glycerol 3-phosphate => CDP-1,2-dioctadec-11-enoylglycerol + Diphosphate | cytosol | 2.7.7.41 | - | -
Phosphatidylglycerol synthase (n-C18:1) | CDP-1,2-dioctadec-11-enoylglycerol + Glycerol 3-phosphate => CMP + H+ + Phosphatidylglycerophosphate (dioctadec-11-enoyl, n-C18:1) | cytosol | 2.7.8.5 | - | -
Phosphatidylglycerol phosphate phosphatase (n-C18:1) | H2O + Phosphatidylglycerophosphate (dioctadec-11-enoyl, n-C18:1) => Phosphatidylglycerol (dioctadec-11-enoyl, n-C18:1) + Phosphate | cytosol | 3.1.3.27 | WP_019854936.1 | -
Lysophospholipase L2 (2-acylglycerophosphoethanolamine, n-C18:0) | 2-Acyl-sn-glycero-3-phosphoethanolamine (n-C18:0) + H2O => Sn-Glycero-3-phosphoethanolamine + H+ + Octadecanoate (n-C18:0) | cytosol | 3.1.1.5 | - | -
Glycerophosphodiester phosphodiesterase (Glycerophosphoethanolamine) | Sn-Glycero-3-phosphoethanolamine + H2O => Ethanolamine + Glycerol 3-phosphate + H+ | cytosol | 3.1.4.46 | WP_019853832.1 or WP_084792245.1 | -
Glycerol-3-phosphate acyltransferase (C12:0) | Dodecanoyl-ACP (n-C12:0ACP) + Glycerol 3-phosphate => 1-dodecanoyl-sn-glycerol 3-phosphate + Acyl carrier protein | cytosol | 2.3.1.15 | - | -
1-tetradecanoyl-sn-glycerol 3-phosphate O-acyltransferase (n-C12:0) | 1-dodecanoyl-sn-glycerol 3-phosphate + Dodecanoyl-ACP (n-C12:0ACP) => Acyl carrier protein + 1,2-didodecanoyl-sn-glycerol 3-phosphate | cytosol | 2.3.1.51 | WP_084792366.1 | -
Glycerol-3-phosphate acyltransferase (C14:0) | Glycerol 3-phosphate + Myristoyl-ACP (n-C14:0ACP) => 1-tetradecanoyl-sn-glycerol 3-phosphate + Acyl carrier protein | cytosol | 2.3.1.15 | - | -
1-tetradecanoyl-sn-glycerol 3-phosphate O-acyltransferase (n-C14:0) | 1-tetradecanoyl-sn-glycerol 3-phosphate + Myristoyl-ACP (n-C14:0ACP) => Acyl carrier protein + 1,2-ditetradecanoyl-sn-glycerol 3-phosphate | cytosol | 2.3.1.51 | WP_084792366.1 | -
Glycerol-3-phosphate acyltransferase (C14:1) | Glycerol 3-phosphate + Cis-tetradec-7-enoyl-[acyl-carrier protein] (n-C14:1) => 1-tetradec-7-enoyl-sn-glycerol 3-phosphate + Acyl carrier protein | cytosol | 2.3.1.15 | - | -
1-tetradec-7-enoyl-sn-glycerol 3-phosphate O-acyltransferase (n-C14:1) | 1-tetradec-7-enoyl-sn-glycerol 3-phosphate + Cis-tetradec-7-enoyl-[acyl-carrier protein] (n-C14:1) => Acyl carrier protein + 1,2-ditetradec-7-enoyl-sn-glycerol 3-phosphate | cytosol | 2.3.1.51 | WP_084792366.1 | -
Glycerol-3-phosphate acyltransferase (C16:0) | Glycerol 3-phosphate + Palmitoyl-ACP (n-C16:0ACP) => 1-hexadecanoyl-sn-glycerol 3-phosphate + Acyl carrier protein | cytosol | 2.3.1.15 | - | -
1-hexadecanoyl-sn-glycerol 3-phosphate O-acyltransferase (n-C16:0) | 1-hexadecanoyl-sn-glycerol 3-phosphate + Palmitoyl-ACP (n-C16:0ACP) => Acyl carrier protein + 1,2-dihexadecanoyl-sn-glycerol 3-phosphate | cytosol | 2.3.1.51 | WP_019853480.1 or WP_019854904.1 or WP_084792366.1 | -
Glycerol-3-phosphate acyltransferase (C16:1) | Glycerol 3-phosphate + Cis-hexadec-9-enoyl-[acyl-carrier protein] (n-C16:1) => 1-hexadec-9-enoyl-sn-glycerol 3-phosphate + Acyl carrier protein | cytosol | 2.3.1.15 | - | -
1-hexadec-7-enoyl-sn-glycerol 3-phosphate O-acyltransferase (n-C16:1) | 1-hexadec-9-enoyl-sn-glycerol 3-phosphate + Cis-hexadec-9-enoyl-[acyl-carrier protein] (n-C16:1) => Acyl carrier protein + 1,2-dihexadec-9-enoyl-sn-glycerol 3-phosphate | cytosol | 2.3.1.51 | WP_019854904.1 or WP_084792366.1 | -
Glycerol-3-phosphate acyltransferase (C18:0) | Glycerol 3-phosphate + Octadecanoyl-ACP (n-C18:0ACP) => 1-octadecanoyl-sn-glycerol 3-phosphate + Acyl carrier protein | cytosol | 2.3.1.15 | - | -
1-octadecanoyl-sn-glycerol 3-phosphate O-acyltransferase (n-C18:0) | 1-octadecanoyl-sn-glycerol 3-phosphate + Octadecanoyl-ACP (n-C18:0ACP) => Acyl carrier protein + 1,2-dioctadecanoyl-sn-glycerol 3-phosphate | cytosol | 2.3.1.51 | WP_019854904.1 or WP_084792366.1 | -
CDP-diacylglycerol synthetase (n-C18:0) | CTP + H+ + 1,2-dioctadecanoyl-sn-glycerol 3-phosphate => CDP-1,2-dioctadecanoylglycerol + Diphosphate | cytosol | 2.7.7.41 | - | -
Phosphatidylserine syntase (n-C18:0) | CDP-1,2-dioctadecanoylglycerol + L-Serine => CMP + H+ + Phosphatidylserine (dioctadecanoyl, n-C18:0) | cytosol | 2.7.8.8 | WP_019855721.1 | -
Phosphatidylserine decarboxylase (n-C18:0) | H+ + Phosphatidylserine (dioctadecanoyl, n-C18:0) => CO2 + Phosphatidylethanolamine (dioctadecanoyl, n-C18:0) | cytosol | 4.1.1.65 | WP_019855720.1 | -
Phosphatidate phosphatase (n-C18:0) | H2O + 1,2-dioctadecanoyl-sn-glycerol 3-phosphate => 1,2-Diacyl-sn-glycerol (dioctadecanoyl, n-C18:0) + Phosphate | cytosol | - | WP_019854936.1 | -
Diacylglycerol kinase (n-C18:0) | 1,2-Diacyl-sn-glycerol (dioctadecanoyl, n-C18:0) + ATP => ADP + H+ + 1,2-dioctadecanoyl-sn-glycerol 3-phosphate | cytosol | - | - | -
Glycerol-3-phosphate acyltransferase (C18:1) | Glycerol 3-phosphate + Cis-octadec-11-enoyl-[acyl-carrier protein] (n-C18:1) => 1-octadec-11-enoyl-sn-glycerol 3-phosphate + Acyl carrier protein | cytosol | 2.3.1.15 | - | -
1-octadec-7-enoyl-sn-glycerol 3-phosphate O-acyltransferase (n-C18:1) | 1-octadec-11-enoyl-sn-glycerol 3-phosphate + Cis-octadec-11-enoyl-[acyl-carrier protein] (n-C18:1) => Acyl carrier protein + 1,2-dioctadec-11-enoyl-sn-glycerol 3-phosphate | cytosol | 2.3.1.51 | WP_019854904.1 or WP_084792366.1 | -
Glycerol-3-phosphate dehydrogenase (NAD) | Glycerol 3-phosphate + NAD+ <=> Dihydroxyacetone phosphate + H+ + NADH | cytosol | 1.1.1.94 | WP_019853045.1 or WP_019853600.1 or WP_019855438.1 or WP_051099077.1 | -
Phosphatidate phosphatase (periplasmic, n-C18:0) | H2O + 1,2-dioctadecanoyl-sn-glycerol 3-phosphate => 1,2-Diacyl-sn-glycerol (dioctadecanoyl, n-C18:0) + Phosphate | periplasm | - | WP_019854936.1 | -
Phospholipase A1 (phosphatidylethanolamine, n-C12:0) (periplasm) | H2O + Phosphatidylethanolamine (didodecanoyl, n-C12:0) => 2-Acyl-sn-glycero-3-phosphoethanolamine (n-C12:0) + Dodecanoate (n-C12:0) + H+ | periplasm | - | - | -
Phospholipase A1 (phosphatidylethanolamine, n-C14:0) (periplasm) | H2O + Phosphatidylethanolamine (ditetradecanoyl, n-C14:0) => 2-Acyl-sn-glycero-3-phosphoethanolamine (n-C14:0) + H+ + Tetradecanoate (n-C14:0) | periplasm | - | - | -
Phospholipase A1 (phosphatidylethanolamine, n-C14:1) (periplasm) | H2O + Phosphatidylethanolamine (ditetradec-7-enoyl, n-C14:1) => 2-Acyl-sn-glycero-3-phosphoethanolamine (n-C14:1) + H+ + Tetradecenoate (n-C14:1) | periplasm | - | - | -
Phospholipase A1 (phosphatidylethanolamine, n-C16:1) (periplasm) | H2O + Phosphatidylethanolamine (dihexadec-9enoyl, n-C16:1) => 2-Acyl-sn-glycero-3-phosphoethanolamine (n-C16:1) + H+ + Hexadecenoate (n-C16:1) | periplasm | - | - | -
Phospholipase A1 (phosphatidylethanolamine, n-C18:0) (periplasm) | H2O + Phosphatidylethanolamine (dioctadecanoyl, n-C18:0) => 2-Acyl-sn-glycero-3-phosphoethanolamine (n-C18:0) + H+ + Octadecanoate (n-C18:0) | periplasm | 3.1.1.32 | - | -
Phospholipase A1 (phosphatidylethanolamine, n-C18:1) (periplasm) | H2O + Phosphatidylethanolamine (dioctadec-11-enoyl, n-C18:1) => 2-Acyl-sn-glycero-3-phosphoethanolamine (n-C18:1) + H+ + Octadecenoate (n-C18:1) | periplasm | - | - | -
Phospholipase A1 (phosphatidylglycerol, n-C16:1) (periplasm) | H2O + Phosphatidylglycerol (dihexadec-9-enoyl, n-C16:1) => 2-Acyl-sn-glycero-3-phosphoglycerol (n-C16:1) + H+ + Hexadecenoate (n-C16:1) | periplasm | - | - | -
Phospholipase A2 (phosphatidate, n-C14:0) (periplasm) | H2O + 1,2-ditetradecanoyl-sn-glycerol 3-phosphate => 1-tetradecanoyl-sn-glycerol 3-phosphate + H+ + Tetradecanoate (n-C14:0) | periplasm | 3.1.1.4 | - | -
Lysophospholipase L1 (2-acylglycerophosphotidate, n-C14:0) (periplasm) | 1-tetradecanoyl-sn-glycerol 3-phosphate + H2O => Glycerol 3-phosphate + H+ + Tetradecanoate (n-C14:0) | periplasm | 3.1.1.5 | - | -
Phospholipase A2 (phosphatidate, n-C14:1) (periplasm) | H2O + 1,2-ditetradec-7-enoyl-sn-glycerol 3-phosphate => 1-tetradec-7-enoyl-sn-glycerol 3-phosphate + H+ + Tetradecenoate (n-C14:1) | periplasm | 3.1.1.4 | - | -
Lysophospholipase L1 (2-acylglycerophosphotidate, n-C14:1) (periplasm) | 1-tetradec-7-enoyl-sn-glycerol 3-phosphate + H2O => Glycerol 3-phosphate + H+ + Tetradecenoate (n-C14:1) | periplasm | 3.1.1.5 | - | -
Phospholipase A2 (phosphatidate, n-C16:1) (periplasm) | H2O + 1,2-dihexadec-9-enoyl-sn-glycerol 3-phosphate => 1-hexadec-9-enoyl-sn-glycerol 3-phosphate + H+ + Hexadecenoate (n-C16:1) | periplasm | - | - | -
Lysophospholipase L1 (2-acylglycerophosphotidate, n-C16:1) (periplasm) | 1-hexadec-9-enoyl-sn-glycerol 3-phosphate + H2O => Glycerol 3-phosphate + H+ + Hexadecenoate (n-C16:1) | periplasm | - | - | -
Phospholipase A2 (phosphatidylethanolamine, n-C16:0) (periplasm) | H2O + Phosphatidylethanolamine (dihexadecanoyl, n-C16:0) => 1-Acyl-sn-glycero-3-phosphoethanolamine (n-C16:0) + H+ + Hexadecanoate (n-C16:0) | periplasm | - | - | -
Lysophospholipase L1 (2-acylglycerophosphoethanolamine, n-C16:0) (periplasm) | 1-Acyl-sn-glycero-3-phosphoethanolamine (n-C16:0) + H2O => Sn-Glycero-3-phosphoethanolamine + H+ + Hexadecanoate (n-C16:0) | periplasm | - | - | -
Sulfite reductase | 5 H+ + 3 NADH + Sulfite => 3 H2O + Hydrogen sulfide + 3 NAD+ | cytosol | - | - | -
CDP-Diacylglycerol pyrophostatase (C16:0, C19:0) | H2O + Cdp diacylglycerol (C16:0, C19:0) => CMP + 2 H+ + 1,2-sn-glycerol 3-phosphate | cytosol | - | - | -
CDP-diacylglycerol synthetase (C16:0, C19:0) | CTP + H+ + 1,2-sn-glycerol 3-phosphate => Diphosphate + Cdp diacylglycerol (C16:0, C19:0) | cytosol | - | WP_019854848.1 | -
CDAPPA190 | H2O + Cdp diacylglycerol (C19:0, C19:0) => CMP + 2 H+ + 1,2-sn-glycerol 3-phosphate | cytosol | - | - | -
DASYN190190 | CTP + H+ + 1,2-sn-glycerol 3-phosphate => Diphosphate + Cdp diacylglycerol (C19:0, C19:0) | cytosol | - | WP_019854848.1 | -
Cardiolipin hydrolase (periplasm, n-C12:0) | Cardiolipin (tetradodecanoyl, n-C12:0) + H2O => H+ + 1,2-didodecanoyl-sn-glycerol 3-phosphate + Phosphatidylglycerol (didodecanoyl, n-C12:0) | periplasm | - | - | -
Phosphatidate phosphatase (periplasmic, n-C12:0) | H2O + 1,2-didodecanoyl-sn-glycerol 3-phosphate => 1,2-Diacyl-sn-glycerol (didodecanoyl, n-C12:0) + Phosphate | periplasm | - | WP_019854936.1 | -
Phospholipase A2 (phosphatidate, n-C12:0) (periplasm) | H2O + 1,2-didodecanoyl-sn-glycerol 3-phosphate => 1-dodecanoyl-sn-glycerol 3-phosphate + Dodecanoate (n-C12:0) + H+ | periplasm | 3.1.1.4 | - | -
Lysophospholipase L1 (2-acylglycerophosphotidate, n-C12:0) (periplasm) | 1-dodecanoyl-sn-glycerol 3-phosphate + H2O => Dodecanoate (n-C12:0) + Glycerol 3-phosphate + H+ | periplasm | 3.1.1.5 | - | -
Cardiolipin synthase (periplasmic, n-C12:0) | 2 Phosphatidylglycerol (didodecanoyl, n-C12:0) <=> Cardiolipin (tetradodecanoyl, n-C12:0) + Glycerol | periplasm | - | - | -
Cardiolipin synthase (periplasmic, n-C16:0) | 2 Phosphatidylglycerol (dihexadecanoyl, n-C16:0) <=> Cardiolipin (tetrahexadecanoyl, n-C16:0) + Glycerol | periplasm | - | - | -
Cardiolipin hydrolase (periplasm, n-C16:0) | Cardiolipin (tetrahexadecanoyl, n-C16:0) + H2O => H+ + 1,2-dihexadecanoyl-sn-glycerol 3-phosphate + Phosphatidylglycerol (dihexadecanoyl, n-C16:0) | periplasm | - | - | -
Phosphatidate phosphatase (periplasmic, n-C16:0) | H2O + 1,2-dihexadecanoyl-sn-glycerol 3-phosphate => 1,2-Diacyl-sn-glycerol (dihexadecanoyl, n-C16:0) + Phosphate | periplasm | 3.1.3.4 | WP_019854936.1 | -
Cardiolipin synthase (periplasmic, n-C18:1) | 2 Phosphatidylglycerol (dioctadec-11-enoyl, n-C18:1) <=> Cardiolipin (tetraoctadec-11-enoyl, n-C18:1) + Glycerol | periplasm | - | - | -
Cardiolipin hydrolase (periplasm, n-C18:1) | Cardiolipin (tetraoctadec-11-enoyl, n-C18:1) + H2O => H+ + 1,2-dioctadec-11-enoyl-sn-glycerol 3-phosphate + Phosphatidylglycerol (dioctadec-11-enoyl, n-C18:1) | periplasm | - | - | -
Phosphatidate phosphatase (periplasmic, n-C18:1) | H2O + 1,2-dioctadec-11-enoyl-sn-glycerol 3-phosphate => 1,2-Diacyl-sn-glycerol (dioctadec-11-enoyl, n-C18:1) + Phosphate | periplasm | - | WP_019854936.1 | -
Phospholipase A2 (phosphatidylglycerol, n-C18:1) (periplasm) | H2O + Phosphatidylglycerol (dioctadec-11-enoyl, n-C18:1) => 1-Acyl-sn-glycero-3-phosphoglycerol (n-C18:1) + H+ + Octadecenoate (n-C18:1) | periplasm | - | - | -
Lysophospholipase L1 (2-acylglycerophosphoglycerol, n-C18:1) (periplasm) | 1-Acyl-sn-glycero-3-phosphoglycerol (n-C18:1) + H2O => Glycerophosphoglycerol + H+ + Octadecenoate (n-C18:1) | periplasm | - | - | -
Phospholipase A1 (phosphatidylglycerol, n-C12:0) (periplasm) | H2O + Phosphatidylglycerol (didodecanoyl, n-C12:0) => 2-Acyl-sn-glycero-3-phosphoglycerol (n-C12:0) + Dodecanoate (n-C12:0) + H+ | periplasm | - | - | -